Pathway: Biosynthesis of various plant secondary metabolites - Streptococcus suivaginalis
KEGG pathway ssuv00999
Organism: Streptococcus suivaginalis (Prokaryotes > Bacteria > Bacilli > Streptococcus)
The steps and any description are KEGG's general ones. This genome's genes are matched to them by orthology.
Only part of this genome's gene assignments is listed here.
Class: Metabolism > Biosynthesis of other secondary metabolites

## Reactions
* L-Methionine => S-Adenosyl-L-methionine. Orthophosphate + Diphosphate + S-Adenosyl-L-methionine <=> ATP + L-Methionine + H2O (R00177, EC 2.5.1.6). Catalysed by S-adenosylmethionine synthetase: metK (PXH68_02590).
